Organism: Pseudonaja textilis. Proteins placed by automatic annotation (unreviewed entries).

Member: palmitoyl-CoA hydrolase (EC 3.1.2.2). Genes: ACOT11 (A0A670XSU0)
  hexadecanoyl-CoA + H2O = hexadecanoate + CoA + H(+) [RHEA:16645]
  tetradecanoyl-CoA + H2O = tetradecanoate + CoA + H(+) [RHEA:40119]
  dodecanoyl-CoA + H2O = dodecanoate + CoA + H(+) [RHEA:30135]
  butanoyl-CoA + H2O = butanoate + CoA + H(+) [RHEA:40111]
Other members. Genes: PEDS1 (A0A670XTE3)

Pathway: fatty acid metabolism (lipid metabolism) in Pseudonaja textilis.
